Organism: Arsenicicoccus oral taxon 190 F0371, genome GCF_001189535.1 (Actinomycetota); 22 of 26 orthologous groups of one pathway present.

- AlaS, Alanyl-tRNA synthetase (COG0013; EC 6.1.1.7): ADJ73_RS11090 (WP_050348311.1, 900 aa)
  tRNA(Ala) + L-alanine + ATP = L-alanyl-tRNA(Ala) + AMP + diphosphate
- ArgS, Arginyl-tRNA synthetase (COG0018; EC 6.1.1.19): ADJ73_RS04215 (WP_050347235.1, 577 aa)
  tRNA(Arg) + L-arginine + ATP = L-arginyl-tRNA(Arg) + AMP + diphosphate
- AspS, Aspartyl-tRNA synthetase (COG0173; EC 6.1.1.12): ADJ73_RS11025 (WP_050348302.1, 611 aa)
  tRNA(Asp) + L-aspartate + ATP = L-aspartyl-tRNA(Asp) + AMP + diphosphate
- CysS, Cysteinyl-tRNA synthetase (COG0215; EC 6.1.1.16): ADJ73_RS01200 (WP_050346742.1, 479 aa), ADJ73_RS12675 (WP_050348562.1, 418 aa)
  tRNA(Cys) + L-cysteine + ATP = L-cysteinyl-tRNA(Cys) + AMP + diphosphate
- GatA, Asp-tRNAAsn/Glu-tRNAGln amidotransferase A subunit or related amidase (COG0154; EC 6.3.5.7): ADJ73_RS15390 (WP_050348999.1, 523 aa)
  L-glutamyl-tRNA(Gln) + L-glutamine + ATP + H2O = L-glutaminyl-tRNA(Gln) + L-glutamate + ADP + phosphate + H(+)
- GatB, Asp-tRNAAsn/Glu-tRNAGln amidotransferase B subunit (COG0064): ADJ73_RS15385 (WP_050348998.1, 507 aa)
- GatC, Asp-tRNAAsn/Glu-tRNAGln amidotransferase C subunit (COG0721): ADJ73_RS15395 (WP_050349000.1, 98 aa)
- GlyS, Glycyl-tRNA synthetase beta subunit (COG0751; EC 6.1.1.14): ADJ73_RS00020 (WP_216593688.1, 1012 aa)
  tRNA(Gly) + glycine + ATP = glycyl-tRNA(Gly) + AMP + diphosphate
- GlyQ, Glycyl-tRNA synthetase alpha subunit (COG0752; EC 6.1.1.14): ADJ73_RS00020 (WP_216593688.1, 1012 aa)
  tRNA(Gly) + glycine + ATP = glycyl-tRNA(Gly) + AMP + diphosphate
- HisS, Histidyl-tRNA synthetase (COG0124; EC 6.1.1.21): ADJ73_RS11915 (WP_050348437.1, 456 aa)
  tRNA(His) + L-histidine + ATP = L-histidyl-tRNA(His) + AMP + diphosphate + H(+)
- IleS, Isoleucyl-tRNA synthetase (COG0060; EC 6.1.1.5): ADJ73_RS09810 (WP_050348124.1, 1109 aa)
  tRNA(Ile) + L-isoleucine + ATP = L-isoleucyl-tRNA(Ile) + AMP + diphosphate
- LeuS, Leucyl-tRNA synthetase (COG0495; EC 6.1.1.4): ADJ73_RS10200 (WP_050348176.1, 977 aa)
  tRNA(Leu) + L-leucine + ATP = L-leucyl-tRNA(Leu) + AMP + diphosphate
- LysU, Lysyl-tRNA synthetase (class II) (COG1190; EC 6.1.1.6): ADJ73_RS07305 (WP_050347729.1, 510 aa), ADJ73_RS13730 (WP_253272589.1, 1103 aa)
  tRNA(Lys) + L-lysine + ATP = L-lysyl-tRNA(Lys) + AMP + diphosphate
- MetG, Methionyl-tRNA synthetase (COG0143; EC 6.1.1.10): ADJ73_RS00655 (WP_050346654.1, 632 aa)
  tRNA(Met) + L-methionine + ATP = L-methionyl-tRNA(Met) + AMP + diphosphate
- PheS, Phenylalanyl-tRNA synthetase alpha subunit (COG0016; EC 6.1.1.20): ADJ73_RS10845 (WP_050348276.1, 364 aa)
  tRNA(Phe) + L-phenylalanine + ATP = L-phenylalanyl-tRNA(Phe) + AMP + diphosphate + H(+)
- PheT, Phenylalanyl-tRNA synthetase beta subunit (COG0072; EC 6.1.1.20): ADJ73_RS10850 (WP_050348277.1, 855 aa)
  tRNA(Phe) + L-phenylalanine + ATP = L-phenylalanyl-tRNA(Phe) + AMP + diphosphate + H(+)
- ProS, Prolyl-tRNA synthetase (COG0442; EC 6.1.1.15): ADJ73_RS14670 (WP_050349495.1, 595 aa)
  tRNA(Pro) + L-proline + ATP = L-prolyl-tRNA(Pro) + AMP + diphosphate
- SerS, Seryl-tRNA synthetase (COG0172; EC 6.1.1.11): ADJ73_RS00540 (WP_050346635.1, 307 aa), ADJ73_RS00585 (WP_050346643.1, 305 aa), ADJ73_RS03610 (WP_050347133.1, 444 aa)
  (1) tRNA(Ser) + L-serine + ATP = L-seryl-tRNA(Ser) + AMP + diphosphate + H(+). (2) tRNA(Sec) + L-serine + ATP = L-seryl-tRNA(Sec) + AMP + diphosphate + H(+)
- TrpS, Tryptophanyl-tRNA synthetase (COG0180; EC 6.1.1.2): ADJ73_RS16225 (WP_216593656.1, 342 aa)
  tRNA(Trp) + L-tryptophan + ATP = L-tryptophyl-tRNA(Trp) + AMP + diphosphate + H(+)
- TyrS, Tyrosyl-tRNA synthetase (COG0162; EC 6.1.1.1): ADJ73_RS10900 (WP_050348284.1, 421 aa)
  tRNA(Tyr) + L-tyrosine + ATP = L-tyrosyl-tRNA(Tyr) + AMP + diphosphate + H(+)
- ThrS, Threonyl-tRNA synthetase (COG0441; EC 6.1.1.3): ADJ73_RS11720 (WP_050348409.1, 691 aa)
  tRNA(Thr) + L-threonine + ATP = L-threonyl-tRNA(Thr) + AMP + diphosphate + H(+)
- ValS, Valyl-tRNA synthetase (COG0525; EC 6.1.1.9): ADJ73_RS09765 (WP_050348118.1, 880 aa)
  tRNA(Val) + L-valine + ATP = L-valyl-tRNA(Val) + AMP + diphosphate
Not found in this genome: AsnS (COG0017), GRS1 (COG0423), LysS (COG1384), SepRS (COG2024)

Pathway or system: Aminoacyl-tRNA synthetases.
